Organism: Emiliania huxleyi CCMP1516. Proteins placed by automatic annotation (unreviewed entries).

Sub-pathway: L-alanine and anthranilate from L-kynurenine
Step 1 of 1: kynureninase (EC 3.7.1.3). Genes: KYNU (A0A0D3J4J8)
  3-hydroxy-L-kynurenine + H2O = 3-hydroxyanthranilate + L-alanine + H(+) [RHEA:25143]
  L-kynurenine + H2O = anthranilate + L-alanine + H(+) [RHEA:16813]

Pathway: L-kynurenine degradation (amino-acid degradation) in Emiliania huxleyi CCMP1516.
